Organism: Tripterygium wilfordii
Source: MapMan bin assignment (PLAZA 5.0)

Genes assigned to this bin (2):
- TWI60G1354
- TWI63G0011

MapMan bin: Cell cycle organisation > cytokinesis > phragmoplast disassembly > NACK-PQR signalling pathway > microtubule-destabilizing kinesin (NACK)
Identifier: 13.4.4.1.1
Parent bin: Cell cycle organisation > cytokinesis > phragmoplast disassembly > NACK-PQR signalling pathway
